MapMan bin: Cytoskeleton organisation > microtubular network > Kinesin microtubule-based motor protein activities > motor protein (Kinesin-6)
Species: Amborella trichopoda
Database: MapMan bin assignment (PLAZA 5.0)
Identifier: 20.1.3.5
Parent bin: Cytoskeleton organisation > microtubular network > Kinesin microtubule-based motor protein activities

Genes assigned to this bin (1):
- ATR0090G024
